Responses to stimuli: abiotic stimuli and stresses

Organism: Quercus suber
Source: Plant Reactome R-QSU-8932729; GO: response to stimulus (GO:0050896)

Inferred computationally, by protein orthology, from the curated rice pathway; names of forms and residue numbers follow that pathway's proteins.

Contains the pathways:
- Response to cold temperature
- Response to submergence
- Response to Drought
- Flowering under drought stress
- Response to heavy metals
- Response to salinity
- Gravitropism under normal or artificial gravity environments

Genes (sub-pathways included) (211): LOC111982962, LOC111982976, LOC111984860, LOC111992098, LOC111992501, LOC111994556, LOC111994698, LOC111999491, LOC112002222, LOC112003046, LOC112005985, LOC112006002, LOC112007588, LOC112008531, LOC112009258, LOC112009264, LOC112009265, LOC112026499, LOC112027778, LOC112030696, LOC112030702, LOC112034496, LOC112035692, LOC112040842, gene-CFP56_03531, gene-CFP56_05220, gene-CFP56_06231, gene-CFP56_06769, gene-CFP56_07210, gene-CFP56_08206, gene-CFP56_08304, gene-CFP56_08813, gene-CFP56_10822, gene-CFP56_13677, gene-CFP56_13741, gene-CFP56_13763, gene-CFP56_13797, gene-CFP56_14643, gene-CFP56_15086, gene-CFP56_15647, gene-CFP56_15648, gene-CFP56_15649, gene-CFP56_15696, gene-CFP56_15702, gene-CFP56_15758, gene-CFP56_15864, gene-CFP56_16054, gene-CFP56_17040, gene-CFP56_17514, gene-CFP56_17949, gene-CFP56_18120, gene-CFP56_18193, gene-CFP56_18195, gene-CFP56_18246, gene-CFP56_18281, gene-CFP56_19007, gene-CFP56_19838, gene-CFP56_19951, gene-CFP56_19994, gene-CFP56_20030, gene-CFP56_20176, gene-CFP56_20181, gene-CFP56_21413, gene-CFP56_21497, gene-CFP56_21499, gene-CFP56_22583, gene-CFP56_22592, gene-CFP56_22597, gene-CFP56_22617, gene-CFP56_23341, gene-CFP56_23538, gene-CFP56_24180, gene-CFP56_24189, gene-CFP56_24210, gene-CFP56_24859, gene-CFP56_24951, gene-CFP56_25041, gene-CFP56_25090, gene-CFP56_25592, gene-CFP56_26168, gene-CFP56_26338, gene-CFP56_26413, gene-CFP56_26638, gene-CFP56_26784, gene-CFP56_27997, gene-CFP56_28330, gene-CFP56_28987, gene-CFP56_29353, gene-CFP56_29354, gene-CFP56_29594, gene-CFP56_29778, gene-CFP56_31262, gene-CFP56_32526, gene-CFP56_32542, gene-CFP56_32605, gene-CFP56_33001, gene-CFP56_33002, gene-CFP56_33148, gene-CFP56_33172, gene-CFP56_34538, gene-CFP56_35483, gene-CFP56_35573, gene-CFP56_35675, gene-CFP56_35931, gene-CFP56_35991, gene-CFP56_36040, gene-CFP56_36596, gene-CFP56_36990, gene-CFP56_37761, gene-CFP56_37828, gene-CFP56_37874, gene-CFP56_37934, gene-CFP56_38088, gene-CFP56_38601, gene-CFP56_38603, gene-CFP56_38605, gene-CFP56_40393, gene-CFP56_40430, gene-CFP56_40751, gene-CFP56_40941, gene-CFP56_41153, gene-CFP56_41593, gene-CFP56_41651, gene-CFP56_42482, gene-CFP56_42627, gene-CFP56_42668, gene-CFP56_42981, gene-CFP56_42982, gene-CFP56_42998, gene-CFP56_42999, gene-CFP56_43260, gene-CFP56_43446, gene-CFP56_44099, gene-CFP56_44100, gene-CFP56_44104, gene-CFP56_44108, gene-CFP56_44625, gene-CFP56_44626, gene-CFP56_45459, gene-CFP56_46372, gene-CFP56_46576, gene-CFP56_46862, gene-CFP56_46927, gene-CFP56_47031, gene-CFP56_47081, gene-CFP56_47227, gene-CFP56_47940, gene-CFP56_48281, gene-CFP56_48419, gene-CFP56_49009, gene-CFP56_49135, gene-CFP56_49179, gene-CFP56_49752, gene-CFP56_50111, gene-CFP56_51046, gene-CFP56_51231, gene-CFP56_51288, gene-CFP56_51318, gene-CFP56_51453, gene-CFP56_51975, gene-CFP56_53044, gene-CFP56_53428, gene-CFP56_53429, gene-CFP56_53464, gene-CFP56_54106, gene-CFP56_55476, gene-CFP56_55732, gene-CFP56_56297, gene-CFP56_56398, gene-CFP56_56754, gene-CFP56_57272, gene-CFP56_57350, gene-CFP56_57361, gene-CFP56_57520, gene-CFP56_58014, gene-CFP56_58373, gene-CFP56_58660, gene-CFP56_59877, gene-CFP56_60521, gene-CFP56_60814, gene-CFP56_60816, gene-CFP56_61032, gene-CFP56_61047, gene-CFP56_61119, gene-CFP56_61312, gene-CFP56_61665, gene-CFP56_62029, gene-CFP56_62247, gene-CFP56_62295, gene-CFP56_62602, gene-CFP56_63701, gene-CFP56_63704, gene-CFP56_64393, gene-CFP56_65255, gene-CFP56_65662, gene-CFP56_65982, gene-CFP56_66289, gene-CFP56_66759, gene-CFP56_66920, gene-CFP56_68258, gene-CFP56_68858, gene-CFP56_68967, gene-CFP56_69193, gene-CFP56_71492, gene-CFP56_72977, gene-CFP56_74565, gene-CFP56_74786, gene-CFP56_74787, gene-CFP56_76719, gene-CFP56_77086, gene-CFP56_77138
Oryza sativa Japonica Group genes: CPK13, CPK5, RBOHE, RBOHF